# Sulfur metabolism - Rhinopithecus bieti (black snub-nosed monkey)
KEGG pathway rbb00920
Organism: Rhinopithecus bieti (black snub-nosed monkey) (Eukaryotes > Animals > Mammals > Primates)
The steps and any description are KEGG's general ones. This genome's genes are matched to them by orthology.
Class: Metabolism > Energy metabolism

## Reactions
  Sulfate <=> Adenylyl sulfate. ATP + Sulfate <=> Diphosphate + Adenylyl sulfate (R00529, EC 2.7.7.4). Catalysed by 3'-phosphoadenosine 5'-phosphosulfate synthase: PAPSS1 (108515892), PAPSS2 (108527545).
  Adenylyl sulfate => 3'-Phosphoadenylyl sulfate. ATP + Adenylyl sulfate <=> ADP + 3'-Phosphoadenylyl sulfate (R00509, EC 2.7.1.25). Catalysed by 3'-phosphoadenosine 5'-phosphosulfate synthase: PAPSS1, PAPSS2.
  3'-Phosphoadenylyl sulfate => Adenylyl sulfate. 3'-Phosphoadenylyl sulfate + H2O <=> Adenylyl sulfate + Orthophosphate (R00508, EC 3.1.3.7). Catalysed by 3'(2'), 5'-bisphosphate nucleotidase: BPNT1 (108528277); Golgi-resident PAP phosphatase: BPNT2 (108538385).
  Sulfite => Sulfate. Sulfite + Oxygen + H2O <=> Sulfate + Hydrogen peroxide (R00533, EC 1.8.3.1). Catalysed by sulfite oxidase: SUOX (108516066).
  Hydrogen sulfide => S-Sulfanylglutathione. Hydrogen sulfide + Glutathione + Quinone <=> S-Sulfanylglutathione + Hydroquinone (R11929, EC 1.8.5.8). Catalysed by eukaryotic sulfide quinone oxidoreductase: SQOR (108530119).
  S-Sulfanylglutathione => Sulfite. S-Sulfanylglutathione + Oxygen + H2O <=> Glutathione + Sulfite (R08678, EC 1.13.11.18). Catalysed by sulfur dioxygenase: ETHE1 (108538048).
  Methanethiol => Hydrogen sulfide. Methanethiol + Oxygen + H2O <=> Hydrogen sulfide + Formaldehyde + Hydrogen peroxide (R01851, EC 1.8.3.4). Catalysed by methanethiol oxidase: SELENBP1 (108533230).
  Thiosulfate => Sulfite. Thiosulfate + Cyanide ion <=> Sulfite + Thiocyanate (R01931, EC 2.8.1.1). Catalysed by thiosulfate/3-mercaptopyruvate sulfurtransferase: MPST (108512701), TST (108512719).
